A KEGG organism pathway
Organism: Colletotrichum lupini (Eukaryotes > Fungi > Ascomycetes > Sordariomycetes)
Projected from a reference pathway through KEGG orthologs, so not all of it need apply to this organism.
Only part of this genome's gene assignments is listed here.

Reaction sequence 1 (genes listed for only part of it)
1) L-Glutamate => L-Glutamyl-tRNA(Glu). tRNA(Glu) + L-Glutamate + ATP <=> L-Glutamyl-tRNA(Glu) + Diphosphate + AMP (R05578, EC 6.1.1.17). Catalysed by glutamyl-tRNA synthetase: CLUP02_02617, CLUP02_07215.
2) L-Glutamyl-tRNA(Glu) => (S)-4-Amino-5-oxopentanoate. Reaction R04109.
3) (S)-4-Amino-5-oxopentanoate => 5-Aminolevulinate. 5-Aminolevulinate <=> (S)-4-Amino-5-oxopentanoate (R02272, EC 5.4.3.8). Catalysed by glutamate-1-semialdehyde 2,1-aminomutase: CLUP02_15355.
4) 5-Aminolevulinate => Porphobilinogen. 2 5-Aminolevulinate <=> Porphobilinogen + 2 H2O (R00036, EC 4.2.1.24). Catalysed by porphobilinogen synthase: CLUP02_10305.
5) Porphobilinogen => Hydroxymethylbilane. 4 Porphobilinogen + H2O <=> Hydroxymethylbilane + 4 Ammonia (R00084, EC 2.5.1.61). Catalysed by hydroxymethylbilane synthase: CLUP02_07798.
6) Hydroxymethylbilane => Uroporphyrinogen III. Hydroxymethylbilane <=> Uroporphyrinogen III + H2O (R03165, EC 4.2.1.75). Catalysed by uroporphyrinogen-III synthase: CLUP02_06201.
7) Uroporphyrinogen III => Coproporphyrinogen III. Uroporphyrinogen III <=> Coproporphyrinogen III + 4 CO2 (R03197, EC 4.1.1.37). Catalysed by uroporphyrinogen decarboxylase: CLUP02_06062.
8) Coproporphyrinogen III => Protoporphyrinogen IX. Coproporphyrinogen III + Oxygen <=> Protoporphyrinogen IX + 2 CO2 + 2 H2O (R03220, EC 1.3.3.3). Catalysed by coproporphyrinogen III oxidase: CLUP02_00747.
9) Protoporphyrinogen IX => Protoporphyrin. Reaction R03222 or R09489 or R12605.
10) Protoporphyrin => Heme. Protoporphyrin + Fe2+ <=> Heme + 2 H+ (R00310, EC 4.98.1.1). Catalysed by protoporphyrin/coproporphyrin ferrochelatase: CLUP02_15298.

Reaction sequence 2 (genes listed for only part of it)
1) L-Glutamyl-tRNA(Glu) => (S)-4-Amino-5-oxopentanoate. Reaction R04109.
2) (S)-4-Amino-5-oxopentanoate => 5-Aminolevulinate. Reaction R02272 (CLUP02_15355), as in step 3 of reaction sequence 1.
3) 5-Aminolevulinate => Porphobilinogen. Reaction R00036 (CLUP02_10305), as in step 4 of reaction sequence 1.
4) Porphobilinogen => Hydroxymethylbilane. Reaction R00084 (CLUP02_07798), as in step 5 of reaction sequence 1.
5) Hydroxymethylbilane => Uroporphyrinogen III. Reaction R03165 (CLUP02_06201), as in step 6 of reaction sequence 1.
6) Uroporphyrinogen III => Precorrin 2. 2 S-Adenosyl-L-methionine + Uroporphyrinogen III <=> 2 S-Adenosyl-L-homocysteine + Precorrin 2 (R03194, EC 2.1.1.107). Catalysed by uroporphyrin-III C-methyltransferase: CLUP02_09314.
7) Precorrin 2 => Sirohydrochlorin. Precorrin 2 + NAD+ <=> Sirohydrochlorin + NADH + H+ (R03947, EC 1.3.1.76). Catalysed by precorrin-2 dehydrogenase / sirohydrochlorin ferrochelatase: CLUP02_15823.
8) Sirohydrochlorin => Siroheme. Siroheme + 2 H+ <=> Fe2+ + Sirohydrochlorin (R02864, EC 4.99.1.4). Catalysed by precorrin-2 dehydrogenase / sirohydrochlorin ferrochelatase: CLUP02_15823.

Further reactions
- Coproporphyrin III => Fe-coproporphyrin III. Fe-coproporphyrin III + 2 H+ <=> Coproporphyrin III + Fe2+ (R11329, EC 4.99.1.9). Catalysed by protoporphyrin/coproporphyrin ferrochelatase: CLUP02_15298.
- Glycine => 5-Aminolevulinate. Succinyl-CoA + Glycine <=> 5-Aminolevulinate + CoA + CO2 (R00830, EC 2.3.1.37). Catalysed by 5-aminolevulinate synthase: CLUP02_03608.
- Uroporphyrinogen I => Coproporphyrinogen I. Uroporphyrinogen I <=> Coproporphyrinogen I + 4 CO2 (R04972, EC 4.1.1.37). Catalysed by uroporphyrinogen decarboxylase: CLUP02_06062.
- Fe2+ => Fe3+. Oxygen + 4 Fe2+ + 4 H+ <=> 4 Fe3+ + 2 H2O (R00078, EC 1.16.3.1). Catalysed by frataxin: CLUP02_01700.
- Bilirubin beta-diglucuronide => D-Urobilinogen. Bilirubin beta-diglucuronide + 2 H2O + 3 Reduced acceptor <=> D-Urobilinogen + 2 D-Glucuronate + 3 Acceptor (R04979, EC 3.2.1.31). Catalysed by beta-glucuronidase: CLUP02_07577.
- Bilirubin => Biliverdin. 2 Bilirubin + Oxygen <=> 2 Biliverdin + 2 H2O (R02394, EC 1.3.3.5). Catalysed by bilirubin oxidase: CLUP02_01882, CLUP02_12894, CLUP02_15522.
- Heme => Cytochrome c. Cytochrome c <=> Apocytochrome c + Heme (R02480, EC 4.4.1.17). Catalysed by cytochrome c heme-lyase: CLUP02_16112, CLUP02_16814.
- Heme => Heme O. Heme + H2O + trans,trans-Farnesyl diphosphate <=> Heme O + Diphosphate (R07411, EC 2.5.1.141). Catalysed by heme o synthase: CLUP02_14431.
- Heme O => Heme A. Heme O + H2O + 2 Acceptor <=> Heme A + 2 Reduced acceptor (R07412, EC 1.17.99.9). Catalysed by heme a synthase: CLUP02_00359.

The pathway described above: Porphyrin metabolism - Colletotrichum lupini
KEGG pathway clup00860
Class: Metabolism > Metabolism of cofactors and vitamins

Porphyrins are a group of chemical compounds with the backbone ring structure consisting of four linked pyrrole units. Metal complexes of porphyrins, as well as those of corrinoids with the one-carbon shorter ring structure, play important biological roles. They include iron-containing heme, magnesium-containing chlorophyll, nickel-containing coenzyme F430 and cobalt-containing cobamide (such as vitamin B12 coenzyme) as shown in this map.
